Glycerol degradation via glycerol kinase pathway in Hungatella hathewayi WAL-18680

Class: Polyol metabolism. Proteins placed by automatic annotation (unreviewed entries).

Sub-pathway: sn-glycerol 3-phosphate from glycerol
Step 1 of 1: glycerol kinase (EC 2.7.1.30). Genes: glpK (HMPREF9473_04443, G5ILR5)
  glycerol + ATP = sn-glycerol 3-phosphate + ADP + H(+) [RHEA:21644]
